One subsystem of Path2Models BMID000000141157, a genome-scale metabolic model of Rickettsia africae (strain ESF-5): 18 reactions and 23 genes.
The model assigns no subsystems; reactions are grouped by the KEGG pathway of their KEGG reaction, so a group may be only a fragment of its pathway. Arrows are two-way because the pipeline did not curate directions.

1. Acetyl-CoA:acetyl-CoA C-acetyltransferase, EC 2.3.1.16, 2.3.1.9
   CoA + acetoacetyl-CoA(4-) <=> 2 acetyl-CoA(4-)  (intracellular)
   Genes: RAF_ORF1033

2. acetyl-CoA:enzyme N6-(dihydrolipoyl)lysine S-acetyltransferase, EC 2.3.1.12
   dihydrolipoylprotein + acetyl-CoA(4-) <=> CoA + [Dihydrolipoyllysine-residue acetyltransferase] S-acetyldihydrolipoyllysine  (intracellular)
   Genes: RAF_ORF0639 or RAF_ORF0323 or RAF_ORF0324 or RAF_ORF0708 or RAF_ORF1130

3. R03270, EC 1.2.4.1
   H(+) + [Dihydrolipoyllysine-residue acetyltransferase] S-acetyldihydrolipoyllysine + Thiamine diphosphate <=> 2-Hydroxyethyl-ThPP + Enzyme N6-(lipoyl)lysine  (intracellular)
   Genes: RAF_ORF0323 or RAF_ORF0324 or RAF_ORF0639 or RAF_ORF0708 or RAF_ORF1130

4. pyruvate:thiamin diphosphate acetaldehydetransferase (decarboxylating), EC 1.2.4.1, 2.2.1.6, 4.1.1.1
   H(+) + H(+) + pyruvate + Thiamine diphosphate <=> CO(2) + 2-Hydroxyethyl-ThPP  (intracellular)
   Genes: RAF_ORF0323 or RAF_ORF0324 or RAF_ORF0639 or RAF_ORF0708 or RAF_ORF1130 or MetaCyc_GJCT_307_MONOMER or MetaCyc_GJCT_308_MONOMER

5. (S)-Malate:NADP+ oxidoreductase(oxaloacetate-decarboxylating), EC 1.1.1.38, 1.1.1.39, 1.1.1.40, 4.1.1.3
   CO(2) + pyruvate + NADPH <=> NADP(+) + (S)-malate  (intracellular)
   Genes: RAF_ORF0474 or MetaCyc_GJCT_446_MONOMER

6. (S)-malate hydro-lyase (fumarate-forming), EC 4.2.1.2
   H2O + fumarate(2-) <=> (S)-malate  (intracellular)
   Genes: RAF_ORF0917 or MetaCyc_GJCT_864_MONOMER

7. (S)-malate:NAD+ oxidoreductase, EC 1.1.1.299, 1.1.1.37, 1.1.1.38
   H(+) + NADH(2-) + oxaloacetate <=> NAD(+) + (S)-malate  (intracellular)
   Genes: RAF_ORF0481 or MetaCyc_GJCT_451_MONOMER

8. (S)-malate:NAD+ oxidoreductase (decarboxylating), EC 1.1.1.38, 1.1.1.39, 1.1.1.40, 4.1.1.3
   NAD(+) + (S)-malate <=> NADH(2-) + CO(2) + pyruvate  (intracellular)
   Genes: RAF_ORF0474 or MetaCyc_GJCT_446_MONOMER

9. pyruvate:ferredoxin 2-oxidoreductase (CoA-acetylating), EC 1.2.7.-, 1.2.7.1
   H(+) + CO(2) + reduced ferredoxin + acetyl-CoA(4-) <=> CoA + oxidized ferredoxin + pyruvate  (intracellular)
   Genes: RAF_ORF0323 or RAF_ORF0324 or RAF_ORF0639 or RAF_ORF0708 or RAF_ORF1130

10. ATP:pyruvate,phosphate phosphotransferase, EC 2.7.9.1
   pyruvate + ATP + phosphate <=> H(+) + diphosphate(3-) + AMP + phosphoenolpyruvate  (intracellular)
   Genes: RAF_ORF0622 or MetaCyc_GJCT_584_MONOMER

11. ATP:pyruvate 2-O-phosphotransferase, EC 2.7.1.40
   pyruvate + ATP <=> H(+) + ADP + phosphoenolpyruvate  (intracellular)
   Genes: RAF_ORF0078

12. ATP:oxaloacetate carboxy-lyase (transphosphorylating;phosphoenolpyruvate-forming), EC 4.1.1.49
   CO(2) + ADP + phosphoenolpyruvate <=> ATP + oxaloacetate  (intracellular)

13. (S)-malate:NADP+ oxidoreductase, EC 1.1.1.299, 1.1.1.82
   H(+) + oxaloacetate + NADPH <=> NADP(+) + (S)-malate  (intracellular)
   Genes: RAF_ORF0481

14. acetyl-CoA:glyoxylate C-acetyltransferase (thioester-hydrolysing, carboxymethyl-forming), EC 2.3.3.9, 4.1.3.2
   H2O + acetyl-CoA(4-) + glyoxylate <=> H(+) + CoA + (S)-malate  (intracellular)

15. ATP:pyruvate,water phosphotransferase, EC 2.7.9.2
   H2O + pyruvate + ATP <=> 2 H(+) + AMP + phosphoenolpyruvate + phosphate  (intracellular)
   Genes: MetaCyc_GJCT_584_MONOMER

16. Acetyl-CoA:formate C-acetyltransferase, EC 1.97.1.4, 2.3.1.54
   CoA + pyruvate <=> acetyl-CoA(4-) + formate  (intracellular)
   Genes: RAF_ORF0323 or RAF_ORF0324 or RAF_ORF0639 or RAF_ORF0708 or RAF_ORF1130

17. enzyme N6-(dihydrolipoyl)lysine:NAD+ oxidoreductase, EC 1.8.1.4
   H(+) + NADH(2-) + Enzyme N6-(lipoyl)lysine <=> dihydrolipoylprotein + NAD(+)  (intracellular)
   Genes: RAF_ORF0708 or RAF_ORF1130 or RAF_ORF0218 or RAF_ORF0219 or RAF_ORF0323 or RAF_ORF0324 or RAF_ORF0639

18. Succinate:ubiquinone oxidoreductase, EC 1.3.5.1
   succinate(2-) + Ubiquinone <=> Ubiquinol + fumarate(2-)  (intracellular)
   Genes: RAF_ORF0063 or RAF_ORF0157 or RAF_ORF0158 or RAF_ORF0159

Genes: RAF_ORF0323, RAF_ORF0324, RAF_ORF0639, RAF_ORF0708, RAF_ORF1130, MetaCyc_GJCT_307_MONOMER, MetaCyc_GJCT_308_MONOMER, RAF_ORF0218, RAF_ORF0219, RAF_ORF0917, MetaCyc_GJCT_864_MONOMER, RAF_ORF0481, MetaCyc_GJCT_451_MONOMER, RAF_ORF1033, RAF_ORF0622, MetaCyc_GJCT_584_MONOMER, RAF_ORF0474, MetaCyc_GJCT_446_MONOMER, RAF_ORF0078, RAF_ORF0063, RAF_ORF0157, RAF_ORF0158, RAF_ORF0159

Subsystem: Pyruvate metabolism